Fatty acid biosynthesis - Citrobacter tructae
KEGG pathway citz00061
Organism: Citrobacter tructae (Prokaryotes > Bacteria > Enterobacteria > Citrobacter)
Projected from a reference pathway through KEGG orthologs, so not all of it need apply to this organism.
Class: Metabolism > Lipid metabolism

Fatty acid biosynthesis, elongation (module M00083, complete in this genome):
Step 1: Acetyl-[acyl-carrier protein] + Malonyl-[acyl-carrier protein] => Acetoacetyl-[acp]. Acetyl-[acyl-carrier protein] + Malonyl-[acyl-carrier protein] <=> Acetoacetyl-[acp] + CO2 + Acyl-carrier protein (R04355, EC 2.3.1.179, 2.3.1.41). Catalysed by 3-oxoacyl-[acyl-carrier-protein] synthase I: fabB (E4Z61_00775); 3-oxoacyl-[acyl-carrier-protein] synthase II: fabF (E4Z61_08270).
Step 2: Acetoacetyl-[acp] <=> (3R)-3-Hydroxybutanoyl-[acyl-carrier protein]. (3R)-3-Hydroxybutanoyl-[acyl-carrier protein] + NADP+ <=> Acetoacetyl-[acp] + NADPH + H+ (R04533, EC 1.1.1.100). Catalysed by 3-oxoacyl-[acyl-carrier protein] reductase: fabG (E4Z61_08280), E4Z61_09685.
Step 3: (3R)-3-Hydroxybutanoyl-[acyl-carrier protein] <=> But-2-enoyl-[acyl-carrier protein]. (3R)-3-Hydroxybutanoyl-[acyl-carrier protein] <=> But-2-enoyl-[acyl-carrier protein] + H2O (R04428, EC 4.2.1.59). Catalysed by 3-hydroxyacyl-[acyl-carrier protein] dehydratase / trans-2-decenoyl-[acyl-carrier protein] isomerase: fabA (E4Z61_09035); 3-hydroxyacyl-[acyl-carrier-protein] dehydratase: fabZ (E4Z61_12665).
Step 4: But-2-enoyl-[acyl-carrier protein] <=> Butyryl-[acp]. Butyryl-[acp] + NAD+ <=> But-2-enoyl-[acyl-carrier protein] + NADH + H+ (R04429, EC 1.3.1.9). Catalysed by enoyl-[acyl-carrier protein] reductase I: fabI (E4Z61_05960). Alternatively: Butyryl-[acp] + NADP+ <=> But-2-enoyl-[acyl-carrier protein] + NADPH + H+ (R04430, EC 1.3.1.10). Catalysed by enoyl-[acyl-carrier protein] reductase I: fabI.
Step 5: Butyryl-[acp] + Malonyl-[acyl-carrier protein] => 3-Oxohexanoyl-[acp]. Butyryl-[acp] + Malonyl-[acyl-carrier protein] <=> 3-Oxohexanoyl-[acp] + CO2 + Acyl-carrier protein (R04952, EC 2.3.1.179, 2.3.1.41). Catalysed by 3-oxoacyl-[acyl-carrier-protein] synthase I: fabB; 3-oxoacyl-[acyl-carrier-protein] synthase II: fabF.
Step 6: 3-Oxohexanoyl-[acp] <=> (3R)-3-Hydroxyhexanoyl-[acyl-carrier protein]. (3R)-3-Hydroxyhexanoyl-[acyl-carrier protein] + NADP+ <=> 3-Oxohexanoyl-[acp] + NADPH + H+ (R04953, EC 1.1.1.100). Catalysed by 3-oxoacyl-[acyl-carrier protein] reductase: fabG, E4Z61_09685.
Step 7: (3R)-3-Hydroxyhexanoyl-[acyl-carrier protein] <=> trans-Hex-2-enoyl-[acp]. (3R)-3-Hydroxyhexanoyl-[acyl-carrier protein] <=> trans-Hex-2-enoyl-[acp] + H2O (R04954, EC 4.2.1.59). Catalysed by 3-hydroxyacyl-[acyl-carrier protein] dehydratase / trans-2-decenoyl-[acyl-carrier protein] isomerase: fabA; 3-hydroxyacyl-[acyl-carrier-protein] dehydratase: fabZ.
Step 8: trans-Hex-2-enoyl-[acp] <=> Hexanoyl-[acp]. Hexanoyl-[acp] + NAD+ <=> trans-Hex-2-enoyl-[acp] + NADH + H+ (R04955, EC 1.3.1.9). Catalysed by enoyl-[acyl-carrier protein] reductase I: fabI. Alternatively: Hexanoyl-[acp] + NADP+ <=> trans-Hex-2-enoyl-[acp] + NADPH + H+ (R04956, EC 1.3.1.10). Catalysed by enoyl-[acyl-carrier protein] reductase I: fabI.
Step 9: Hexanoyl-[acp] + Malonyl-[acyl-carrier protein] => 3-Oxooctanoyl-[acp]. Hexanoyl-[acp] + Malonyl-[acyl-carrier protein] <=> 3-Oxooctanoyl-[acp] + CO2 + Acyl-carrier protein (R04957, EC 2.3.1.179, 2.3.1.41). Catalysed by 3-oxoacyl-[acyl-carrier-protein] synthase I: fabB; 3-oxoacyl-[acyl-carrier-protein] synthase II: fabF.
Step 10: 3-Oxooctanoyl-[acp] <=> (3R)-3-Hydroxyoctanoyl-[acyl-carrier protein]. (3R)-3-Hydroxyoctanoyl-[acyl-carrier protein] + NADP+ <=> 3-Oxooctanoyl-[acp] + NADPH + H+ (R04536, EC 1.1.1.100). Catalysed by 3-oxoacyl-[acyl-carrier protein] reductase: fabG, E4Z61_09685.
Step 11: (3R)-3-Hydroxyoctanoyl-[acyl-carrier protein] <=> trans-Oct-2-enoyl-[acp]. (3R)-3-Hydroxyoctanoyl-[acyl-carrier protein] <=> trans-Oct-2-enoyl-[acp] + H2O (R04537, EC 4.2.1.59). Catalysed by 3-hydroxyacyl-[acyl-carrier protein] dehydratase / trans-2-decenoyl-[acyl-carrier protein] isomerase: fabA; 3-hydroxyacyl-[acyl-carrier-protein] dehydratase: fabZ.
Step 12: trans-Oct-2-enoyl-[acp] <=> Octanoyl-[acp]. Octanoyl-[acp] + NAD+ <=> trans-Oct-2-enoyl-[acp] + NADH + H+ (R04958, EC 1.3.1.9). Catalysed by enoyl-[acyl-carrier protein] reductase I: fabI. Alternatively: Octanoyl-[acp] + NADP+ <=> trans-Oct-2-enoyl-[acp] + NADPH + H+ (R04959, EC 1.3.1.10). Catalysed by enoyl-[acyl-carrier protein] reductase I: fabI.
Step 13: Octanoyl-[acp] + Malonyl-[acyl-carrier protein] => 3-Oxodecanoyl-[acp]. Octanoyl-[acp] + Malonyl-[acyl-carrier protein] <=> 3-Oxodecanoyl-[acp] + CO2 + Acyl-carrier protein (R04960, EC 2.3.1.179, 2.3.1.41). Catalysed by 3-oxoacyl-[acyl-carrier-protein] synthase I: fabB; 3-oxoacyl-[acyl-carrier-protein] synthase II: fabF.
Step 14: 3-Oxodecanoyl-[acp] <=> (3R)-3-Hydroxydecanoyl-[acyl-carrier protein]. (3R)-3-Hydroxydecanoyl-[acyl-carrier protein] + NADP+ <=> 3-Oxodecanoyl-[acp] + NADPH (R04534, EC 1.1.1.100). Catalysed by 3-oxoacyl-[acyl-carrier protein] reductase: fabG, E4Z61_09685.
Step 15: (3R)-3-Hydroxydecanoyl-[acyl-carrier protein] <=> trans-Dec-2-enoyl-[acp]. (3R)-3-Hydroxydecanoyl-[acyl-carrier protein] <=> trans-Dec-2-enoyl-[acp] + H2O (R04535, EC 4.2.1.59). Catalysed by 3-hydroxyacyl-[acyl-carrier protein] dehydratase / trans-2-decenoyl-[acyl-carrier protein] isomerase: fabA; 3-hydroxyacyl-[acyl-carrier-protein] dehydratase: fabZ.
Step 16: trans-Dec-2-enoyl-[acp] <=> Decanoyl-[acp]. Decanoyl-[acp] + NAD+ <=> trans-Dec-2-enoyl-[acp] + NADH + H+ (R04961, EC 1.3.1.9). Catalysed by enoyl-[acyl-carrier protein] reductase I: fabI. Alternatively: Decanoyl-[acp] + NADP+ <=> trans-Dec-2-enoyl-[acp] + NADPH + H+ (R04962, EC 1.3.1.10). Catalysed by enoyl-[acyl-carrier protein] reductase I: fabI.
Step 17: Decanoyl-[acp] + Malonyl-[acyl-carrier protein] => 3-Oxododecanoyl-[acp]. Decanoyl-[acp] + Malonyl-[acyl-carrier protein] <=> 3-Oxododecanoyl-[acp] + CO2 + Acyl-carrier protein (R04963, EC 2.3.1.179, 2.3.1.41). Catalysed by 3-oxoacyl-[acyl-carrier-protein] synthase I: fabB; 3-oxoacyl-[acyl-carrier-protein] synthase II: fabF.
Step 18: 3-Oxododecanoyl-[acp] <=> (3R)-3-Hydroxydodecanoyl-[acyl-carrier protein]. (3R)-3-Hydroxydodecanoyl-[acyl-carrier protein] + NADP+ <=> 3-Oxododecanoyl-[acp] + NADPH + H+ (R04964, EC 1.1.1.100). Catalysed by 3-oxoacyl-[acyl-carrier protein] reductase: fabG, E4Z61_09685.
Step 19: (3R)-3-Hydroxydodecanoyl-[acyl-carrier protein] <=> trans-Dodec-2-enoyl-[acp]. (3R)-3-Hydroxydodecanoyl-[acyl-carrier protein] <=> trans-Dodec-2-enoyl-[acp] + H2O (R04965, EC 4.2.1.59). Catalysed by 3-hydroxyacyl-[acyl-carrier protein] dehydratase / trans-2-decenoyl-[acyl-carrier protein] isomerase: fabA; 3-hydroxyacyl-[acyl-carrier-protein] dehydratase: fabZ.
Step 20: trans-Dodec-2-enoyl-[acp] <=> Dodecanoyl-[acyl-carrier protein]. Dodecanoyl-[acyl-carrier protein] + NAD+ <=> trans-Dodec-2-enoyl-[acp] + NADH + H+ (R04724, EC 1.3.1.9). Catalysed by enoyl-[acyl-carrier protein] reductase I: fabI. Alternatively: Dodecanoyl-[acyl-carrier protein] + NADP+ <=> trans-Dodec-2-enoyl-[acp] + NADPH + H+ (R04725, EC 1.3.1.10). Catalysed by enoyl-[acyl-carrier protein] reductase I: fabI.
Step 21: Dodecanoyl-[acyl-carrier protein] + Malonyl-[acyl-carrier protein] => 3-Oxotetradecanoyl-[acp]. Dodecanoyl-[acyl-carrier protein] + Malonyl-[acyl-carrier protein] <=> 3-Oxotetradecanoyl-[acp] + CO2 + Acyl-carrier protein (R04726, EC 2.3.1.179, 2.3.1.41). Catalysed by 3-oxoacyl-[acyl-carrier-protein] synthase I: fabB; 3-oxoacyl-[acyl-carrier-protein] synthase II: fabF.
Step 22: 3-Oxotetradecanoyl-[acp] <=> (3R)-3-Hydroxytetradecanoyl-[acyl-carrier protein]. (3R)-3-Hydroxytetradecanoyl-[acyl-carrier protein] + NADP+ <=> 3-Oxotetradecanoyl-[acp] + NADPH + H+ (R04566, EC 1.1.1.100). Catalysed by 3-oxoacyl-[acyl-carrier protein] reductase: fabG, E4Z61_09685.
Step 23: (3R)-3-Hydroxytetradecanoyl-[acyl-carrier protein] <=> trans-Tetradec-2-enoyl-[acp]. (3R)-3-Hydroxytetradecanoyl-[acyl-carrier protein] <=> trans-Tetradec-2-enoyl-[acp] + H2O (R04568, EC 4.2.1.59). Catalysed by 3-hydroxyacyl-[acyl-carrier protein] dehydratase / trans-2-decenoyl-[acyl-carrier protein] isomerase: fabA; 3-hydroxyacyl-[acyl-carrier-protein] dehydratase: fabZ.
Step 24: trans-Tetradec-2-enoyl-[acp] <=> Tetradecanoyl-[acp]. Tetradecanoyl-[acp] + NAD+ <=> trans-Tetradec-2-enoyl-[acp] + NADH + H+ (R04966, EC 1.3.1.9). Catalysed by enoyl-[acyl-carrier protein] reductase I: fabI. Alternatively: Tetradecanoyl-[acp] + NADP+ <=> trans-Tetradec-2-enoyl-[acp] + NADPH + H+ (R04967, EC 1.3.1.10). Catalysed by enoyl-[acyl-carrier protein] reductase I: fabI.
Step 25: Tetradecanoyl-[acp] + Malonyl-[acyl-carrier protein] => 3-Oxohexadecanoyl-[acp]. Tetradecanoyl-[acp] + Malonyl-[acyl-carrier protein] <=> 3-Oxohexadecanoyl-[acp] + CO2 + Acyl-carrier protein (R04968, EC 2.3.1.179, 2.3.1.41). Catalysed by 3-oxoacyl-[acyl-carrier-protein] synthase I: fabB; 3-oxoacyl-[acyl-carrier-protein] synthase II: fabF.
Step 26: 3-Oxohexadecanoyl-[acp] <=> (3R)-3-Hydroxypalmitoyl-[acyl-carrier protein]. (3R)-3-Hydroxypalmitoyl-[acyl-carrier protein] + NADP+ <=> 3-Oxohexadecanoyl-[acp] + NADPH + H+ (R04543, EC 1.1.1.100). Catalysed by 3-oxoacyl-[acyl-carrier protein] reductase: fabG, E4Z61_09685.
Step 27: (3R)-3-Hydroxypalmitoyl-[acyl-carrier protein] <=> trans-Hexadec-2-enoyl-[acp]. (3R)-3-Hydroxypalmitoyl-[acyl-carrier protein] <=> trans-Hexadec-2-enoyl-[acp] + H2O (R04544, EC 4.2.1.59). Catalysed by 3-hydroxyacyl-[acyl-carrier protein] dehydratase / trans-2-decenoyl-[acyl-carrier protein] isomerase: fabA; 3-hydroxyacyl-[acyl-carrier-protein] dehydratase: fabZ.
Step 28: trans-Hexadec-2-enoyl-[acp] <=> Hexadecanoyl-[acp]. Hexadecanoyl-[acp] + NAD+ <=> trans-Hexadec-2-enoyl-[acp] + NADH + H+ (R04969, EC 1.3.1.9). Catalysed by enoyl-[acyl-carrier protein] reductase I: fabI. Alternatively: Hexadecanoyl-[acp] + NADP+ <=> trans-Hexadec-2-enoyl-[acp] + NADPH + H+ (R04970, EC 1.3.1.10). Catalysed by enoyl-[acyl-carrier protein] reductase I: fabI.

Fatty acid biosynthesis, initiation (module M00082, complete in this genome):
Step 1: Acetyl-CoA <=> Malonyl-CoA. ATP + Acetyl-CoA + HCO3- <=> ADP + Orthophosphate + Malonyl-CoA (R00742, EC 6.4.1.2). Catalysed by acetyl-CoA carboxylase, biotin carboxylase subunit: accC (E4Z61_19275); acetyl-CoA carboxylase carboxyl transferase subunit alpha: accA (E4Z61_12640); acetyl-CoA carboxylase carboxyl transferase subunit beta: accD (E4Z61_00810); acetyl-CoA carboxylase biotin carboxyl carrier protein: accB (E4Z61_19280).
Step 2: Malonyl-CoA => Malonyl-[acyl-carrier protein]. Malonyl-CoA + Acyl-carrier protein <=> CoA + Malonyl-[acyl-carrier protein] (R01626, EC 2.3.1.39). Catalysed by [acyl-carrier-protein] S-malonyltransferase: fabD (E4Z61_08285).
Step 3: From the substrate of step 1: Acetyl-CoA => Acetyl-[acyl-carrier protein]. Reaction R01624. No gene is listed for this step.
Step 4: Acetyl-[acyl-carrier protein] + Malonyl-[acyl-carrier protein] => Acetoacetyl-[acp]. Reaction R04355 (fabB, fabF), as in step 1 of module M00083.
- Alternative to steps 3-4: Acetyl-CoA + Malonyl-[acyl-carrier protein] => Acetoacetyl-[acp]. Acetyl-CoA + Malonyl-[acyl-carrier protein] <=> Acetoacetyl-[acp] + CoA + CO2 (R10707, EC 2.3.1.180). Catalysed by 3-oxoacyl-[acyl-carrier-protein] synthase III: E4Z61_03040, E4Z61_08290.

Further reactions:
- Hexadecanoic acid => Palmitoyl-CoA. ATP + Hexadecanoic acid + CoA <=> AMP + Palmitoyl-CoA + Diphosphate (R01280, EC 6.2.1.3). Catalysed by long-chain-fatty-acid---CoA ligase: fadD (E4Z61_07085).
- Acyl-[acyl-carrier protein] + Malonyl-[acyl-carrier protein] => 3-Oxoacyl-[acyl-carrier protein]. Acyl-[acyl-carrier protein] + Malonyl-[acyl-carrier protein] <=> 3-Oxoacyl-[acyl-carrier protein] + CO2 + Acyl-carrier protein (R02768, EC 2.3.1.179, 2.3.1.41). Catalysed by 3-oxoacyl-[acyl-carrier-protein] synthase I: fabB; 3-oxoacyl-[acyl-carrier-protein] synthase II: fabF.
- 3-Oxoacyl-[acyl-carrier protein] <=> (3R)-3-Hydroxyacyl-[acyl-carrier protein]. (3R)-3-Hydroxyacyl-[acyl-carrier protein] + NADP+ <=> 3-Oxoacyl-[acyl-carrier protein] + NADPH + H+ (R02767, EC 1.1.1.100). Catalysed by 3-oxoacyl-[acyl-carrier protein] reductase: fabG, E4Z61_09685.
- (3R)-3-Hydroxyacyl-[acyl-carrier protein] <=> trans-2,3-Dehydroacyl-[acyl-carrier protein]. (3R)-3-Hydroxyacyl-[acyl-carrier protein] <=> trans-2,3-Dehydroacyl-[acyl-carrier protein] + H2O (R10208, EC 4.2.1.59). Catalysed by 3-hydroxyacyl-[acyl-carrier protein] dehydratase / trans-2-decenoyl-[acyl-carrier protein] isomerase: fabA; 3-hydroxyacyl-[acyl-carrier-protein] dehydratase: fabZ.
- trans-2,3-Dehydroacyl-[acyl-carrier protein] <=> Acyl-[acyl-carrier protein]. Acyl-[acyl-carrier protein] + NAD+ <=> trans-2,3-Dehydroacyl-[acyl-carrier protein] + NADH + H+ (R01403, EC 1.3.1.9). Catalysed by enoyl-[acyl-carrier protein] reductase I: fabI.
- trans-2,3-Dehydroacyl-[acyl-carrier protein] <=> Acyl-[acyl-carrier protein]. Acyl-[acyl-carrier protein] + NADP+ <=> trans-2,3-Dehydroacyl-[acyl-carrier protein] + NADPH + H+ (R01404, EC 1.3.1.10). Catalysed by enoyl-[acyl-carrier protein] reductase I: fabI.
- Hexadecanoyl-[acp] + Malonyl-[acyl-carrier protein] => 3-Oxostearoyl-[acp]. Hexadecanoyl-[acp] + Malonyl-[acyl-carrier protein] <=> 3-Oxostearoyl-[acp] + Acyl-carrier protein + CO2 (R07762, EC 2.3.1.179, 2.3.1.41). Catalysed by 3-oxoacyl-[acyl-carrier-protein] synthase I: fabB; 3-oxoacyl-[acyl-carrier-protein] synthase II: fabF.
- 3-Oxostearoyl-[acp] <=> (3R)-3-Hydroxyoctadecanoyl-[acyl-carrier protein]. 3-Oxostearoyl-[acp] + NADPH + H+ <=> (3R)-3-Hydroxyoctadecanoyl-[acyl-carrier protein] + NADP+ (R07763, EC 1.1.1.100). Catalysed by 3-oxoacyl-[acyl-carrier protein] reductase: fabG, E4Z61_09685.
- (3R)-3-Hydroxyoctadecanoyl-[acyl-carrier protein] <=> (2E)-Octadecenoyl-[acp]. (3R)-3-Hydroxyoctadecanoyl-[acyl-carrier protein] <=> (2E)-Octadecenoyl-[acp] + H2O (R07764, EC 2.3.1.-, 4.2.1.-). Catalysed by 3-hydroxyacyl-[acyl-carrier-protein] dehydratase: fabZ.
- (2E)-Octadecenoyl-[acp] <=> Octadecanoyl-[acyl-carrier protein]. (2E)-Octadecenoyl-[acp] + NADH + H+ <=> Octadecanoyl-[acyl-carrier protein] + NAD+ (R07765, EC 1.3.1.9). Catalysed by enoyl-[acyl-carrier protein] reductase I: fabI.
- trans-Dec-2-enoyl-[acp] <=> cis-Dec-3-enoyl-[acp] (R07639, EC 5.3.3.14). Catalysed by 3-hydroxyacyl-[acyl-carrier protein] dehydratase / trans-2-decenoyl-[acyl-carrier protein] isomerase: fabA.
- Long-chain fatty acid => Long-chain acyl-CoA. ATP + Long-chain fatty acid + CoA <=> AMP + Diphosphate + Long-chain acyl-CoA (R00390, EC 6.2.1.3). Catalysed by long-chain-fatty-acid---CoA ligase: fadD.

Compounds on the reference map, across all species:
Acetyl-CoA; Malonyl-CoA; Palmitoyl-CoA; Acyl-[acyl-carrier protein]; Acyl-carrier protein; Hexadecanoic acid; Malonate; Long-chain fatty acid; 3-Oxoacyl-[acyl-carrier protein]; trans-2,3-Dehydroacyl-[acyl-carrier protein]; (9Z)-Octadecenoic acid; Oleoyl-[acyl-carrier protein]; Malonyl-[acyl-carrier protein]; (3R)-3-Hydroxyacyl-[acyl-carrier protein]; Octadecanoic acid; Decanoic acid; Dodecanoic acid; Long-chain acyl-CoA; Acetyl-[acyl-carrier protein]; Octadecanoyl-[acyl-carrier protein]; cis-Dec-3-enoyl-[acp]; But-2-enoyl-[acyl-carrier protein]; (3R)-3-Hydroxybutanoyl-[acyl-carrier protein]; (3R)-3-Hydroxydecanoyl-[acyl-carrier protein]; (3R)-3-Hydroxyoctanoyl-[acyl-carrier protein]; (3R)-3-Hydroxypalmitoyl-[acyl-carrier protein]; (3R)-3-Hydroxytetradecanoyl-[acyl-carrier protein]; Dodecanoyl-[acyl-carrier protein]; Acetoacetyl-[acp]; Butyryl-[acp]; 3-Oxohexanoyl-[acp]; (3R)-3-Hydroxyhexanoyl-[acyl-carrier protein]; trans-Hex-2-enoyl-[acp]; Hexanoyl-[acp]; 3-Oxooctanoyl-[acp]; trans-Oct-2-enoyl-[acp]; Octanoyl-[acp]; 3-Oxodecanoyl-[acp]; trans-Dec-2-enoyl-[acp]; Decanoyl-[acp]; 3-Oxododecanoyl-[acp]; (3R)-3-Hydroxydodecanoyl-[acyl-carrier protein]; trans-Dodec-2-enoyl-[acp]; 3-Oxotetradecanoyl-[acp]; trans-Tetradec-2-enoyl-[acp]; Tetradecanoyl-[acp]; 3-Oxohexadecanoyl-[acp]; trans-Hexadec-2-enoyl-[acp]; Hexadecanoyl-[acp]; Octanoic acid; Tetradecanoic acid; (9Z)-Hexadecenoic acid; 3-Oxostearoyl-[acp]; (3R)-3-Hydroxyoctadecanoyl-[acyl-carrier protein]; (2E)-Octadecenoyl-[acp]; Hexadecenoyl-[acyl-carrier protein]; Long-chain acyl-[acyl-carrier protein]; n-7 Unsaturated acyl-[acyl-carrier protein]

Modules complete in this genome:
- beta-Oxidation, acyl-CoA synthesis (M00086)
- Fatty acid biosynthesis, initiation (M00082)
- Fatty acid biosynthesis, elongation (M00083)

Related pathways:
- Citrate cycle (TCA cycle); Fatty acid degradation; Mycolic acid biosynthesis; beta-Alanine metabolism; Glycerolipid metabolism; Glycerophospholipid metabolism; Pyruvate metabolism; Lipoic acid metabolism
